Protein homeostasis > proteolysis > serine-type peptidase activities > chloroplast Clp-type protease complex > adaptor component ClpF
Spirodela polyrhiza, MapMan bin assignment (MapMan store resource 545)

Identifier: 19.4.2.9.7
Parent bin: Protein homeostasis > proteolysis > serine-type peptidase activities > chloroplast Clp-type protease complex

Genes assigned to this bin (1):
- spipo2g0092000
